FAD biosynthesis in Mycolicibacterium rhodesiae NBB3

Class: Cofactor biosynthesis. Proteins placed by automatic annotation (unreviewed entries).

Sub-pathway: FAD from FMN
Step 1 of 1: FAD synthase (EC 2.7.7.2); riboflavin kinase (EC 2.7.1.26). Genes: MycrhN_5655 (G8RLW1)
  FMN + ATP + H(+) = FAD + diphosphate [RHEA:17237]
  riboflavin + ATP = FMN + ADP + H(+) [RHEA:14357]
